Clusters of the STRING functional association network
Organism: Bos taurus
Each line gives the genes, then the name.

JDP2, ZNF484, HOMEZ, PKNOX2, HMBOX1 -> Mixed, incl. Cro/C1-type helix-turn-helix domain, and Homeodomain leucine-zipper encoding, Homez
NUP37, NUP88, NUP133, NUP210L, NUP98, NUP35, GEMIN8, NUP188, GEMIN7, RAE1, NUP54, GEMIN5, GEMIN4, STRAP, NCOA5, GLE1, GEMIN6-2, NUP42, NUP50, SEC13, LOC518768, DDX20, AAAS, GEMIN2, NUP160, NUP214, NUP58, NUP85, NUP210, NUP107, NUP43, POM121L2, F1N741_BOVIN, NDC1, NUP205, NUP155, NUP62, NUP153, NUP93, SMN2, AHCTF1 -> snRNP Assembly
MMP27, GALNT15, CEP68, PLEKHG5, PLXDC1, ADGRD1, RPRML, OR2H1, OR51I2, CCDC3, SAPCD1, LOC786796, C6H4orf54, TMEM132C, PHRF1, OR1Q1, KIF19, MGC137036, EDIL3, NCKAP5, CFAP300, NWD1, TMEM123, LOC112441476, CHN1, KANK3, SGSM2, ACSM5, FAM71D -> Mostly uncharacterized, incl. Microtubule depolymerization, and Chimaerin, RhoGAP domain
CEP68, PLEKHG5, OR2H1, OR51I2, SAPCD1, TMEM132C, PHRF1, OR1Q1, KIF19, EDIL3, NCKAP5, NWD1, CHN1, SGSM2, ACSM5, FAM71D -> Mostly uncharacterized, incl. Microtubule depolymerization, and Chimaerin, RhoGAP domain
PLEKHG5, OR2H1, OR51I2, SAPCD1, TMEM132C, PHRF1, OR1Q1, KIF19, NWD1, SGSM2, ACSM5 -> Mostly uncharacterized, incl. Suppressor APC domain-containing protein 1/2, and Small G protein signalling modulator 1/2, PH domain
OR2H1, OR51I2, TMEM132C, PHRF1, OR1Q1, NWD1 -> Mixed, incl. Transmembrane protein family 132, and Soluble quinoprotein glucose/sorbosone dehydrogenase
NUP37, NUP88, NUP133, NUP210L, NUP98, NUP35, NUP188, RAE1, NUP54, NCOA5, GLE1, NUP42, NUP50, SEC13, LOC518768, AAAS, NUP160, NUP214, NUP58, NUP85, NUP210, NUP107, NUP43, POM121L2, F1N741_BOVIN, NDC1, NUP205, NUP155, NUP62, NUP153, NUP93, AHCTF1 -> Transport of the SLBP independent Mature mRNA
CEP68, EDIL3, NCKAP5, CHN1, FAM71D -> Mixed, incl. Chimaerin, RhoGAP domain, and Nck-associated protein 5-like
MMP27, GALNT15, PLXDC1, ADGRD1, RPRML, CCDC3, KANK3 -> Mixed, incl. Plexin domain-containing protein, and KN motif
NUP37, NUP88, NUP133, NUP98, NUP35, NUP188, RAE1, NUP54, GLE1, NUP42, NUP50, SEC13, AAAS, NUP160, NUP214, NUP58, NUP85, NUP210, NUP107, NUP43, NDC1, NUP205, NUP155, NUP62, NUP153, NUP93 -> Transport of the SLBP independent Mature mRNA
ZNF597, TMEM140, PADI6, ZNF436, TSHZ3, BLCAP, NNAT, ZC3H12C, NAP1L5, DIRAS3, SLC22A18, NLRP5, MAGIX, DDN, KPNA7, ZFP57, ZNF599, SMOC1, ZDBF2, PHLDA2, MEST, PRIMA1, ZAR1, LOC100126230, FAM229A, DIO3, ZNF445, DPPA3, FAM181A, ZIM2, RTL1, NPM2, SLC38A4, ENSBTAP00000057438, PEG3, SGCE, LOC112441491, ZNF507, ZNF696, ZBED3, ZNF3, MAGI2, OSBPL5, NLRP2, ENSBTAP00000064922, BEGAIN, DLK1, SFMBT2, TLE6, ENSBTAP00000067379, NTM, OOEP, ENSBTAP00000070412, ENSBTAP00000071323, PEG10, PPP1R9A, PLAGL1, ENSBTAP00000073535 -> Mostly uncharacterized, incl. Subcortical maternal complex, and DNA methylation involved in embryo development
ZNF597, TMEM140, PADI6, ZNF436, TSHZ3, BLCAP, NNAT, NAP1L5, DIRAS3, SLC22A18, NLRP5, KPNA7, ZFP57, SMOC1, ZDBF2, PHLDA2, MEST, PRIMA1, ZAR1, LOC100126230, DIO3, ZNF445, DPPA3, FAM181A, ZIM2, RTL1, NPM2, SLC38A4, ENSBTAP00000057438, PEG3, SGCE, ZNF507, ZNF696, ZBED3, OSBPL5, NLRP2, BEGAIN, DLK1, SFMBT2, TLE6, OOEP, PEG10, PPP1R9A, PLAGL1 -> Mostly uncharacterized, incl. Subcortical maternal complex, and DNA methylation involved in embryo development
ZNF597, TMEM140, ZNF436, TSHZ3, BLCAP, NNAT, NAP1L5, DIRAS3, SLC22A18, SMOC1, ZDBF2, PHLDA2, MEST, PRIMA1, DIO3, ZNF445, FAM181A, ZIM2, RTL1, SLC38A4, PEG3, SGCE, ZNF507, ZNF696, OSBPL5, BEGAIN, DLK1, SFMBT2, PEG10, PPP1R9A, PLAGL1 -> Mostly uncharacterized, incl. Retrotransposon gag protein , and SCAN domain superfamily
BLCAP, NNAT, NAP1L5, DIRAS3, SLC22A18, SMOC1, ZDBF2, PHLDA2, MEST, ZNF445, ZIM2, RTL1, SLC38A4, PEG3, SGCE, OSBPL5, BEGAIN, DLK1, SFMBT2, PEG10, PPP1R9A, PLAGL1 -> Mostly uncharacterized, incl. Retrotransposon gag protein , and Neurabin-1/2, PDZ domain
BLCAP, NNAT, NAP1L5, DIRAS3, SLC22A18, PHLDA2, MEST, ZIM2, RTL1, PEG3, SGCE, OSBPL5, BEGAIN, DLK1, PEG10, PPP1R9A, PLAGL1 -> Mostly uncharacterized, incl. Retrotransposon gag protein , and Neurabin-1/2, PDZ domain
BLCAP, NNAT, NAP1L5, DIRAS3, MEST, PEG3, SGCE, PEG10, PPP1R9A, PLAGL1 -> Mixed, incl. Neurabin-1/2, PDZ domain, and Sarcoglycan alpha/epsilon
NAP1L5, DIRAS3, SGCE, PEG10, PLAGL1 -> Mixed, incl. Sarcoglycan alpha/epsilon, and Retrotransposon gag protein
NUP37, NUP88, NUP133, NUP98, NUP35, NUP188, NUP54, NUP50, SEC13, NUP160, NUP214, NUP58, NUP85, NUP107, NUP43, NUP205, NUP155, NUP62, NUP153, NUP93 -> Transport of the SLBP independent Mature mRNA
SMOC1, ZDBF2, ZNF445, SLC38A4, SFMBT2 -> Mixed, incl. Scm-like with four MBT domains protein 1/2, SAM domain, and Zinc finger, DBF-type
NUP37, NUP88, NUP133, NUP98, NUP35, NUP188, SEC13, NUP160, NUP214, NUP85, NUP107, NUP43, NUP205, NUP155, NUP93 -> Postmitotic nuclear pore complex (NPC) reformation
NUP37, NUP133, NUP98, SEC13, NUP160, NUP85, NUP107, NUP43 -> Nuclear pore outer ring
TSHZ3, PRIMA1, DIO3, FAM181A, ZNF507 -> Mixed, incl. Iodothyronine deiodinase, and FAM181
PADI6, NLRP5, KPNA7, ZFP57, ZAR1, LOC100126230, DPPA3, NPM2, ENSBTAP00000057438, ZBED3, NLRP2, TLE6, OOEP -> Mixed, incl. Subcortical maternal complex, and Embryonic cleavage
PADI6, NLRP5, ZBED3, TLE6, OOEP -> Subcortical maternal complex, and Zinc finger BED domain-containing protein 2/3
KPNA7, ZAR1, LOC100126230, DPPA3, NPM2 -> Mixed, incl. Atypical Arm repeat , and Zygote arrest protein 1
ZC3H12C, MAGIX, DDN, ZNF599, LOC112441491, ZNF3, MAGI2, ENSBTAP00000064922, ENSBTAP00000067379, NTM, ENSBTAP00000070412, ENSBTAP00000071323, ENSBTAP00000073535 -> Mostly uncharacterized, incl. Type II activin receptor binding, and Rege-1, UBA-like domain
ZC3H12C, MAGIX, DDN, ZNF3, MAGI2, NTM -> Mixed, incl. Type II activin receptor binding, and Rege-1, UBA-like domain
LOC112441491, ENSBTAP00000064922, ENSBTAP00000067379, ENSBTAP00000070412, ENSBTAP00000073535 -> L1 transposable element, C-terminal domain, and KRAB domain superfamily
TTC9C, ZNF18, TTC39C, FAM104A, HGH1, CITED4, E1BA10_BOVIN, OR2I1P, MKNK2, MKNK1, C5H12orf45, AEBP1, HTR1E, CFAP61, OR8B4, MGC157368, CCDC127, ZNF793, LRRC56, BHLHA9, ATP6V1FNB, SERPINA5-2, DEAF1, TTC4, ENSBTAP00000065023, GCAT, RALGAPA2, ENSBTAP00000067247, PALMD, DUSP8, ZNF684, THEGL -> Mostly uncharacterized, incl. Inclusion body clearance protein Iml2/Tetratricopeptide repeat protein 39, and Calmodulin-dependent protein kinase activity
ZNF18, FAM104A, OR2I1P, AEBP1, HTR1E, CFAP61, OR8B4, CCDC127, ZNF793, LRRC56, BHLHA9, ATP6V1FNB, DEAF1, GCAT, RALGAPA2, DUSP8, ZNF684, THEGL -> Mostly uncharacterized, incl. Testicular haploid expressed repeat, and L-threonine catabolic process to glycine
ZNF18, HTR1E, OR8B4, BHLHA9, DEAF1, ZNF684 -> Mixed, incl. SAND domain, and Adenylate cyclase-inhibiting serotonin receptor signaling pathway
FAM104A, AEBP1, CFAP61, CCDC127, ATP6V1FNB, GCAT, RALGAPA2, THEGL -> Mixed, incl. Testicular haploid expressed repeat, and L-threonine catabolic process to glycine
TTC9C, TTC39C, HGH1, CITED4, E1BA10_BOVIN, C5H12orf45, MGC157368, TTC4, ENSBTAP00000067247, PALMD -> Mixed, incl. Inclusion body clearance protein Iml2/Tetratricopeptide repeat protein 39, and Paralemmin
TTC9C, TTC39C, HGH1, TTC4, ENSBTAP00000067247 -> Inclusion body clearance protein Iml2/Tetratricopeptide repeat protein 39, and AIP/AIPL1/TTC9
CITED4, E1BA10_BOVIN, C5H12orf45, MGC157368, PALMD -> Mixed, incl. Paralemmin, and CITED
ASIC1, ITPRIP, THUMPD2, MRS2, SLC41A1, ASIC3, HHIPL1, SAP30BP, CNNM1, C1QTNF8, SMPDL3B, CACHD1, STOML3, SLC25A35, CNNM4, ASIC4, HEPACAM, TMEM235, ASIC2, SLC41A3, H2AC19, ASIC5, SLC4A7, TMEM259, FABP12, TRIL, ADAM15, LOC777692, MTMR10, NIPA2, CNNM2, ENSBTAP00000062535, AS3MT, SLC41A2, ZBTB37, CNNM3, ENSBTAP00000066494, CARMIL1, DUSP28, ENSBTAP00000071223, ENSBTAP00000072226, SDF2 -> Mixed, incl. Magnesium ion transmembrane transport, and Epithelial sodium channel
ASIC1, ITPRIP, MRS2, SLC41A1, ASIC3, HHIPL1, CNNM1, C1QTNF8, SMPDL3B, CACHD1, STOML3, CNNM4, ASIC4, TMEM235, ASIC2, SLC41A3, ASIC5, SLC4A7, TMEM259, FABP12, LOC777692, MTMR10, NIPA2, CNNM2, AS3MT, SLC41A2, CNNM3, ENSBTAP00000066494, DUSP28, ENSBTAP00000072226 -> Mixed, incl. Magnesium ion transmembrane transport, and Epithelial sodium channel
ITPRIP, MRS2, SLC41A1, HHIPL1, CNNM1, SMPDL3B, CACHD1, CNNM4, SLC41A3, SLC4A7, TMEM259, MTMR10, NIPA2, CNNM2, AS3MT, SLC41A2, CNNM3 -> Mixed, incl. CNNM, transmembrane domain, and SLC41A divalent cation transporter
MRS2, SLC41A1, CNNM4, SLC41A3, CNNM3 -> CBS domain, and Magnesium:sodium antiporter activity
ITPRIP, SMPDL3B, CACHD1, SLC4A7, TMEM259 -> Mixed, incl. Acid sphingomyelinase-like phosphodiesterase, predicted, and Inositol 1,4,5-trisphosphate receptor-interacting protein family
